A KEGG organism pathway
Organism: Malania oleifera (Eukaryotes > Plants > Eudicots > Ximeniaceae)
Genes are placed on KEGG's reference pathway by orthology. The organism may not use every step.

## Reaction sequence 1
1) Dolichyl phosphate => N-Acetyl-D-glucosaminyldiphosphodolichol. UDP-N-acetyl-alpha-D-glucosamine + Dolichyl phosphate <=> UMP + N-Acetyl-D-glucosaminyldiphosphodolichol (R05969, EC 2.7.8.15). Catalysed by UDP-N-acetylglucosamine--dolichyl-phosphate N-acetylglucosaminephosphotransferase: 131167799.
2) N-Acetyl-D-glucosaminyldiphosphodolichol => N,N'-Chitobiosyldiphosphodolichol. UDP-N-acetyl-D-glucosamine + N-Acetyl-D-glucosaminyldiphosphodolichol <=> UDP + N,N'-Chitobiosyldiphosphodolichol (R05970, EC 2.4.1.141). Catalysed by beta-1,4-N-acetylglucosaminyltransferase: 131150496; beta-1,4-N-acetylglucosaminyltransferase: 131153160.
3) N,N'-Chitobiosyldiphosphodolichol => (GlcNAc)2 (Man)1 (PP-Dol)1. GDP-D-mannose + N,N'-Chitobiosyldiphosphodolichol <=> GDP + G00003 (R05972, EC 2.4.1.142). Catalysed by beta-1,4-mannosyltransferase: 131166100.
4) (GlcNAc)2 (Man)1 (PP-Dol)1 => (GlcNAc)2 (Man)2 (PP-Dol)1. GDP-D-mannose + G00003 <=> GDP + G00004 (R05973, EC 2.4.1.132). Catalysed by alpha-1,3/alpha-1,6-mannosyltransferase: 131151262, 131157230.
5) (GlcNAc)2 (Man)2 (PP-Dol)1 => (GlcNAc)2 (Man)3 (PP-Dol)1. GDP-D-mannose + G00004 <=> GDP + G00005 (R06238, EC 2.4.1.257). Catalysed by alpha-1,3/alpha-1,6-mannosyltransferase: 131151262, 131157230.
6) (GlcNAc)2 (Man)3 (PP-Dol)1 => (GlcNAc)2 (Man)4 (PP-Dol)1. G00005 + GDP-D-mannose <=> G10526 + GDP (R06127, EC 2.4.1.131). Catalysed by alpha-1,2-mannosyltransferase: 131165678.
7) (GlcNAc)2 (Man)4 (PP-Dol)1 => (GlcNAc)2 (Man)5 (PP-Dol)1. G10526 + GDP-D-mannose <=> G00006 + GDP (R06128, EC 2.4.1.131). Catalysed by alpha-1,2-mannosyltransferase: 131165678.
8) (GlcNAc)2 (Man)5 (PP-Dol)1 => (GlcNAc)2 (Man)6 (PP-Dol)1. Dolichyl phosphate D-mannose + G00006 <=> Dolichyl phosphate + G10595 (R06258, EC 2.4.1.258). Catalysed by alpha-1,3-mannosyltransferase: 131156152.
9) (GlcNAc)2 (Man)6 (PP-Dol)1 => (GlcNAc)2 (Man)7 (PP-Dol)1. Dolichyl phosphate D-mannose + G10595 <=> Dolichyl phosphate + G10596 (R06259, EC 2.4.1.259). Catalysed by alpha-1,2-mannosyltransferase: 131146543.
10) (GlcNAc)2 (Man)7 (PP-Dol)1 => (GlcNAc)2 (Man)8 (PP-Dol)1. Dolichyl phosphate D-mannose + G10596 <=> Dolichyl phosphate + G10597 (R06260, EC 2.4.1.260). Catalysed by alpha-1,6-mannosyltransferase: 131165720.
11) (GlcNAc)2 (Man)8 (PP-Dol)1 => (GlcNAc)2 (Man)9 (PP-Dol)1. Dolichyl phosphate D-mannose + G10597 <=> Dolichyl phosphate + G00007 (R06261, EC 2.4.1.261). Catalysed by alpha-1,2-mannosyltransferase: 131146543.
12) From the substrate of step 1: Dolichyl phosphate => Dolichyl beta-D-glucosyl phosphate. UDP-glucose + Dolichyl phosphate <=> UDP + Dolichyl beta-D-glucosyl phosphate (R01005, EC 2.4.1.117). Catalysed by dolichyl-phosphate beta-glucosyltransferase: 131165746.
13) Dolichyl beta-D-glucosyl phosphate + (GlcNAc)2 (Man)9 (PP-Dol)1 => (Glc)1 (GlcNAc)2 (Man)9 (PP-Dol)1. Dolichyl D-glucosyl phosphate + G00007 <=> Dolichyl phosphate + G10598 (R06262, EC 2.4.1.267). Catalysed by alpha-1,3-glucosyltransferase: 131152958.
14) (Glc)1 (GlcNAc)2 (Man)9 (PP-Dol)1 => (Glc)2 (GlcNAc)2 (Man)9 (PP-Dol)1. Dolichyl D-glucosyl phosphate + G10598 <=> Dolichyl phosphate + G10599 (R06263, EC 2.4.1.265). Catalysed by alpha-1,3-glucosyltransferase: 131166420.
15) (Glc)2 (GlcNAc)2 (Man)9 (PP-Dol)1 => (Glc)3 (GlcNAc)2 (Man)9 (PP-Dol)1. Dolichyl D-glucosyl phosphate + G10599 <=> Dolichyl phosphate + G00008 (R06264, EC 2.4.1.256). Catalysed by alpha-1,2-glucosyltransferase: 131160092.

## Reaction sequence 2
1) (Glc)3 (GlcNAc)2 (Man)9 (Asn)1 => (Glc)2 (GlcNAc)2 (Man)9 (Asn)1. H2O + G00009 <=> beta-D-Glucose + G00171 (R05979, EC 3.2.1.106). Catalysed by mannosyl-oligosaccharide glucosidase: 131144732.
2) (Glc)2 (GlcNAc)2 (Man)9 (Asn)1 => (Glc)1 (GlcNAc)2 (Man)9 (Asn)1. H2O + G00171 <=> D-Glucose + G00010 (R05980, EC 3.2.1.207). Catalysed by mannosyl-oligosaccharide alpha-1,3-glucosidase: 131159362, 131159363.
3) (Glc)1 (GlcNAc)2 (Man)9 (Asn)1 => (GlcNAc)2 (Man)9 (Asn)1. H2O + G00010 <=> D-Glucose + G00011 (R05981, EC 3.2.1.207). Catalysed by mannosyl-oligosaccharide alpha-1,3-glucosidase: 131159362, 131159363.
4) (GlcNAc)2 (Man)9 (Asn)1 => (GlcNAc)2 (Man)8 (Asn)1. H2O + G00011 <=> D-Mannose + G10694 (R06722, EC 3.2.1.209). Catalysed by endoplasmic reticulum Man9GlcNAc2 1,2-alpha-mannosidase: 131144859.
5) (GlcNAc)2 (Man)8 (Asn)1 => (GlcNAc)2 (Man)5 (Asn)1. G10694 + 3 H2O <=> G00012 + 3 D-Mannose (R12479, EC 3.2.1.113). Catalysed by mannosyl-oligosaccharide alpha-1,2-mannosidase: 131157556.

## Further reactions
* (GlcNAc)3 (Man)5 (Asn)1 => (GlcNAc)3 (Man)3 (Asn)1. G00013 + 2 H2O <=> G00014 + 2 alpha-D-Mannose (R05984, EC 3.2.1.114). Catalysed by alpha-mannosidase II: 131160561.
* (GlcNAc)3 (Man)3 (Asn)1 => (GlcNAc)4 (Man)3 (Asn)1. UDP-N-acetyl-D-glucosamine + G00014 <=> UDP + G00015 (R05985, EC 2.4.1.143). Catalysed by alpha-1,6-mannosyl-glycoprotein beta-1,2-N-acetylglucosaminyltransferase: 131149168.
* (GlcNAc)4 (Man)3 (Asn)1 => (GlcNAc)5 (Man)3 (Asn)1. UDP-N-acetyl-D-glucosamine + G00015 <=> UDP + G00019 (R05986, EC 2.4.1.144). Catalysed by beta-1,4-mannosyl-glycoprotein beta-1,4-N-acetylglucosaminyltransferase: 131144261, 131157344, 131168421.
* (Glc)3 (GlcNAc)2 (Man)9 (PP-Dol)1 + Protein asparagine => Dolichyl diphosphate + (Glc)3 (GlcNAc)2 (Man)9 (Asn)1. Protein asparagine + G00008 <=> Dolichyl diphosphate + G00009 (R05976, EC 2.4.99.18). Catalysed by dolichyl-diphosphooligosaccharide---protein glycosyltransferase: 131157714, 131158239; dolichyl-diphosphooligosaccharide---protein glycosyltransferase subunit 1 (ribophorin I): 131162234, 131165663; dolichyl-diphosphooligosaccharide---protein glycosyltransferase subunit 2 (ribophorin II): 131154848; dolichyl-diphosphooligosaccharide---protein glycosyltransferase subunit DAD1/OST2: 131154602; dolichyl-diphosphooligosaccharide---protein glycosyltransferase subunit DDOST/WBP1: 131155233; dolichyl-diphosphooligosaccharide---protein glycosyltransferase subunit MAGT1/TUSC3: 131153203; oligosaccharyltransferase complex subunit OSTC: 131166052; transmembrane protein 258: 131158214; dolichyl-diphosphooligosaccharide--protein glycosyltransferase subunit KCP2: 131161583.
* Dolichol => Dolichyl phosphate. CTP + Dolichol <=> CDP + Dolichyl phosphate (R01018, EC 2.7.1.108). Catalysed by dolichol kinase: 131148421.
* GDP-mannose + Dolichyl phosphate => Dolichyl phosphate D-mannose. GDP-mannose + Dolichyl phosphate <=> GDP + Dolichyl phosphate D-mannose (R01009, EC 2.4.1.83). Catalysed by dolichol-phosphate mannosyltransferase: 131162193; dolichol phosphate-mannose biosynthesis regulatory protein: 131164884; dolichol-phosphate mannosyltransferase subunit 3: 131156250, 131165752.
* (GlcNAc)2 (Man)5 (Asn)1 => (GlcNAc)3 (Man)5 (Asn)1. UDP-N-acetyl-D-glucosamine + G00012 <=> UDP + G00013 (R05983, EC 2.4.1.101). Catalysed by alpha-1,3-mannosyl-glycoprotein beta-1,2-N-acetylglucosaminyltransferase: 131154969.
* Dolichyl diphosphate => Dolichyl phosphate. Dolichyl diphosphate + H2O <=> Dolichyl phosphate + Orthophosphate (R01004, EC 3.6.1.43). Catalysed by dolichyldiphosphatase: 131168624.
* Polyprenol => Dolichol. Dolichol + NADP+ <=> Polyprenol + NADPH + H+ (R12299, EC 1.3.1.94). Catalysed by 3-oxo-5-alpha-steroid 4-dehydrogenase 3 / polyprenol reductase: 131162386.
* ditrans,polycis-Polyprenal => Dolichal. Dolichal + NADP+ <=> ditrans,polycis-Polyprenal + NADPH + H+ (R13444, EC 1.3.1.94). Catalysed by 3-oxo-5-alpha-steroid 4-dehydrogenase 3 / polyprenol reductase: 131162386.

## Interactions and regulation (reference wiring, genes placed by orthology)
* 131144859 [MAN1B] is linked to 131157556 [MAN1A_C] (relation type not given).
* 131157556 [MAN1A_C] is linked to 131154969 [MGAT1] (relation type not given).

This pathway is N-Glycan biosynthesis - Malania oleifera.
KEGG pathway mof00510
Class: Metabolism > Glycan biosynthesis and metabolism

N-glycans or asparagine-linked glycans are major constituents of glycoproteins in eukaryotes. N-glycans are covalently attached to asparagine with the consensus sequence of Asn-X-Ser/Thr by an N-glycosidic bond, GlcNAc b1- Asn. Biosynthesis of N-glycans begins on the cytoplasmic face of the ER membrane with the transferase reaction of UDP-GlcNAc and the lipid-like precursor P-Dol (dolichol phosphate) to generate GlcNAc a1- PP-Dol. After sequential addition of monosaccharides by ALG glycosyltransferases, the N-glycan precursor is attached by the OST (oligosaccharyltransferase) complex to the polypeptide chain that is being synthesized and translocated through the ER membrane. The protein-bound N-glycan precursor is subsequently trimmed, extended, and modified in the ER and Golgi by a complex series of reactions catalyzed by membrane-bound glycosidases and glycosyltransferases. N-glycans thus synthesized are classified into three types: high-mannose type, complex type, and hybrid type. Defects in N-glycan biosynthesis lead to a variety of human diseases known as congenital disorders of glycosylation.

## Modules complete in this genome
* N-glycan precursor biosynthesis (M00055)
* N-glycosylation by oligosaccharyltransferase (M00072)
* N-glycan precursor trimming (M00073)
